EMBL GEMs Lactobacillus silagei JCM 19001 IWT126: Aromatic Compounds Degradation, Toluene Pathway
Organism: Lactobacillus silagei JCM 19001 IWT126
4 reactions and 2 genes.
The model file names no subsystems; reactions are grouped by the subsystem or pathway that their identifiers have in BiGG, VMH, KEGG or MetaCyc, so a group may be only a fragment of its pathway.

reaction | equation | compartment | EC | gene rule | PMID
Catechol 2 3 dioxygenase | O2 + Catechol => 2-Hydroxymuconate semialdehyde | cytosol | 1.13.11.2 | - | -
2 Hydroxymuconate semialdehyde | H2O + NAD+ + 2-Hydroxymuconate semialdehyde => 3 H+ + NADH + 2-Hydroxymuconate | cytosol | 1.2.1.85 | - | -
4 oxalocrotonate tautomerase | 2-Hydroxymuconate <=> 4-oxalocrotonate | cytosol | 5.3.2.6 | WP_054656371.1 | -
4 oxalocrotonate decarboxylase | H+ + 4-oxalocrotonate => CO2 + 2-Oxopent-4-enoate | cytosol | - | WP_054655216.1 | -

Genes: WP_054655216.1, WP_054656371.1